EMBL GEMs Hymenobacter norwichensis DSM 15439: Purine and Pyrimidine Biosynthesis
Organism: Hymenobacter norwichensis DSM 15439
24 reactions and 23 genes.
The model file names no subsystems; reactions are grouped by the subsystem or pathway that their identifiers have in BiGG, VMH, KEGG or MetaCyc, so a group may be only a fragment of its pathway.

- L-Aspartate + GTP + IMP -> N6-(1,2-Dicarboxyethyl)-AMP + GDP + 2 H+ + Phosphate in the cytosol. Adenylosuccinate synthase (EC 6.3.4.4), encoded by WP_022822737.1.
- N6-(1,2-Dicarboxyethyl)-AMP <-> AMP + Fumarate in the cytosol. Adenylsuccinate lyase (EC 4.3.2.2), encoded by WP_022825907.1.
- (S)-2-[5-Amino-1-(5-phospho-D-ribosyl)imidazole-4-carboxamido]succinate <-> 5-Amino-1-(5-Phospho-D-ribosyl)imidazole-4-carboxamide + Fumarate in the cytosol. Adenylosuccinate lyase (EC 4.3.2.2), encoded by WP_022825907.1.
- 10-Formyltetrahydrofolate + 5-Amino-1-(5-Phospho-D-ribosyl)imidazole-4-carboxamide <-> 5-Formamido-1-(5-phospho-D-ribosyl)imidazole-4-carboxamide + 5,6,7,8-Tetrahydrofolate in the cytosol. Phosphoribosylaminoimidazolecarboxamide formyltransferase (EC 2.1.2.3), encoded by WP_022824425.1.
- H2O + IMP <-> 5-Formamido-1-(5-phospho-D-ribosyl)imidazole-4-carboxamide in the cytosol. IMP cyclohydrolase (EC 3.5.4.10), encoded by WP_022824425.1.
- 10-Formyltetrahydrofolate + N1-(5-Phospho-D-ribosyl)glycinamide <-> N2-Formyl-N1-(5-phospho-D-ribosyl)glycinamide + H+ + 5,6,7,8-Tetrahydrofolate in the cytosol. Phosphoribosylglycinamide formyltransferase (EC 2.1.2.2), encoded by WP_022823980.1 or WP_084708445.1.
- ATP + N2-Formyl-N1-(5-phospho-D-ribosyl)glycinamide + L-Glutamine + H2O -> ADP + 2-(Formamido)-N1-(5-phospho-D-ribosyl)acetamidine + L-Glutamate + H+ + Phosphate in the cytosol. Phosphoribosylformylglycinamidine synthase (EC 6.3.5.3), encoded by WP_022821809.1 and WP_051166854.1.
- ATP + 2-(Formamido)-N1-(5-phospho-D-ribosyl)acetamidine -> ADP + 5-amino-1-(5-phospho-D-ribosyl)imidazole + 2 H+ + Phosphate in the cytosol. Phosphoribosylaminoimidazole synthase (EC 6.3.3.1), encoded by WP_022821817.1.
- 5-amino-1-(5-phospho-D-ribosyl)imidazole + ATP + Bicarbonate -> 5-phosphoribosyl-5-carboxyaminoimidazole + ADP + H+ + Phosphate in the cytosol. Phosphoribosylaminoimidazole carboxylase (EC 6.3.4.18), encoded by WP_022823324.1.
- 5-amino-1-(5-phospho-D-ribosyl)imidazole-4-carboxylate <-> 5-phosphoribosyl-5-carboxyaminoimidazole in the cytosol. Phosphoribosylaminoimidazole carboxylase (mutase rxn) (EC 5.4.99.18), encoded by WP_022823323.1.
- L-Aspartate + Carbamoyl phosphate -> N-Carbamoyl-L-aspartate + H+ + Phosphate in the cytosol. Aspartate carbamoyltransferase (EC 2.1.3.2), encoded by WP_022823320.1 or WP_022823905.1.
- (S)-Dihydroorotate + H2O <-> N-Carbamoyl-L-aspartate + H+ in the cytosol. Dihydroorotase (EC 3.5.2.3), encoded by WP_022823321.1 or WP_022823905.1.
- ATP + L-Glutamine + H2O + UTP -> ADP + CTP + L-Glutamate + 2 H+ + Phosphate in the cytosol. CTP synthase (glutamine) (EC 6.3.4.2), encoded by WP_022822625.1.
- (S)-Dihydroorotate + Ubiquinone-8 -> Orotate + Ubiquinol-8 in the cytosol. Dihydoorotic acid dehydrogenase (quinone8), encoded by WP_022825481.1.
- Orotidine 5'-phosphate + Diphosphate <-> Orotate + 5-Phospho-alpha-D-ribose 1-diphosphate in the cytosol. Orotate phosphoribosyltransferase (EC 2.4.2.10), encoded by WP_022821808.1.
- L-Glutamine + H2O + 5-Phospho-alpha-D-ribose 1-diphosphate -> L-Glutamate + Diphosphate + 5-Phospho-beta-D-ribosylamine in the cytosol. Glutamine phosphoribosyldiphosphate amidotransferase (EC 2.4.2.14), encoded by WP_022821816.1.
- ATP + Glycine + 5-Phospho-beta-D-ribosylamine <-> ADP + N1-(5-Phospho-D-ribosyl)glycinamide + H+ + Phosphate in the cytosol. Phosphoribosylglycinamide synthase (EC 6.3.4.13), encoded by WP_051166855.1.
- (S)-Dihydroorotate + Menaquinone 8 -> Menaquinol 8 + Orotate in the cytosol. Dihydroorotic acid (menaquinone-8), encoded by WP_022825481.1.
- (S)-Dihydroorotate + O2 -> Hydrogen peroxide + Orotate in the cytosol. Dihydoorotic acid dehydrogenase  irreversible (EC 1.3.99.11), encoded by WP_022825481.1.
- H2O + IMP + NAD+ -> H+ + NADH + Xanthosine 5'-phosphate in the cytosol. IMP dehydrogenase (EC 1.1.1.205), encoded by WP_022822241.1.
- ATP + L-Glutamine + H2O + Xanthosine 5'-phosphate -> AMP + L-Glutamate + GMP + 2 H+ + Diphosphate in the cytosol. GMP synthase (EC 6.3.5.2), encoded by WP_022823599.1.
- DATP + GMP <-> DADP + GDP in the cytosol. Guanylate kinase  GMPdATP (EC 2.7.4.8), encoded by WP_022822104.1.
- H+ + Orotidine 5'-phosphate -> CO2 + UMP in the cytosol. Orotidine-5'-phosphate decarboxylase (EC 4.1.1.23), encoded by WP_022821807.1.
- 5-amino-1-(5-phospho-D-ribosyl)imidazole-4-carboxylate + L-Aspartate + ATP -> (S)-2-[5-Amino-1-(5-phospho-D-ribosyl)imidazole-4-carboxamido]succinate + ADP + H+ + Phosphate in the cytosol. Phosphoribosylaminoimidazolesuccinocarboxamide synthase (EC 6.3.2.6), encoded by WP_022821811.1.

Genes: WP_022825907.1, WP_022822737.1, WP_022824425.1, WP_022823324.1, WP_022823323.1, WP_022823320.1, WP_022823905.1, WP_022822625.1, WP_022825481.1, WP_022823321.1, WP_022823980.1, WP_084708445.1, WP_022822104.1, WP_022821816.1, WP_022823599.1, WP_022822241.1, WP_022821807.1, WP_022821808.1, WP_051166855.1, WP_022821817.1, WP_022821811.1, WP_022821809.1, WP_051166854.1